Pathway: Arginine and proline metabolism - Trueperella bialowiezensis
KEGG pathway tbw00330
Organism: Trueperella bialowiezensis (Prokaryotes > Bacteria > Actinomycetota > Trueperella)
The steps and any description are KEGG's general ones. This genome's genes are matched to them by orthology.
Class: Metabolism > Amino acid metabolism

## Proline biosynthesis, glutamate => proline (module M00015, complete in this genome)
Step 1: L-Glutamate => L-Glutamyl 5-phosphate. ATP + L-Glutamate <=> ADP + L-Glutamyl 5-phosphate (R00239, EC 2.7.2.11). Catalysed by glutamate 5-kinase: proB (NCTC13354_01780).
Step 2: L-Glutamyl 5-phosphate => L-Glutamate 5-semialdehyde. L-Glutamate 5-semialdehyde + Orthophosphate + NADP+ <=> L-Glutamyl 5-phosphate + NADPH + H+ (R03313, EC 1.2.1.41). Catalysed by glutamate-5-semialdehyde dehydrogenase: proA (NCTC13354_01783).
Step 3: L-Glutamate 5-semialdehyde <=> (S)-1-Pyrroline-5-carboxylate. L-Glutamate 5-semialdehyde <=> (S)-1-Pyrroline-5-carboxylate + H2O (R03314). Non-enzymatic.
Step 4: (S)-1-Pyrroline-5-carboxylate <=> L-Proline. L-Proline + NADP+ <=> (S)-1-Pyrroline-5-carboxylate + NADPH + H+ (R01251, EC 1.5.1.2). Catalysed by pyrroline-5-carboxylate reductase: proC (NCTC13354_00399).

## Proline degradation, proline => glutamate (module M00970, complete in this genome)
Step 1: L-Proline => (S)-1-Pyrroline-5-carboxylate. L-Proline + Quinone <=> (S)-1-Pyrroline-5-carboxylate + Hydroquinone (R01253, EC 1.5.5.2). Catalysed by RHH-type transcriptional regulator, proline utilization regulon repressor / proline dehydrogenase / delta 1-pyrroline-5-carboxylate dehydrogenase: rocA1 (NCTC13354_00697).
Step 2: (S)-1-Pyrroline-5-carboxylate <=> L-Glutamate 5-semialdehyde. L-Glutamate 5-semialdehyde <=> (S)-1-Pyrroline-5-carboxylate + H2O (R03314). Non-enzymatic.
Step 3: L-Glutamate 5-semialdehyde => L-Glutamate. L-Glutamate 5-semialdehyde + NADP+ + H2O <=> L-Glutamate + NADPH + H+ (R13148, EC 1.2.1.88). Catalysed by RHH-type transcriptional regulator, proline utilization regulon repressor / proline dehydrogenase / delta 1-pyrroline-5-carboxylate dehydrogenase: rocA1.

## Further reactions
- (S)-1-Pyrroline-5-carboxylate <=> L-Proline. L-Proline + NAD+ <=> (S)-1-Pyrroline-5-carboxylate + NADH + H+ (R01248, EC 1.5.1.2). Catalysed by pyrroline-5-carboxylate reductase: proC.
- 4-Guanidinobutanamide => 4-Guanidinobutanoate. 4-Guanidinobutanamide + H2O <=> 4-Guanidinobutanoate + Ammonia (R03180, EC 3.5.1.4). Catalysed by amidase: nylA (NCTC13354_01285), fmdA (NCTC13354_01022).
- Creatinine => N-Methylhydantoin. Creatinine + H2O <=> N-Methylhydantoin + Ammonia (R02922, EC 3.5.4.21). Catalysed by cytosine/creatinine deaminase: codA (NCTC13354_01737).
- L-Glutamate 5-semialdehyde => L-Glutamate. L-Glutamate 5-semialdehyde + NAD+ + H2O <=> L-Glutamate + NADH + H+ (R00245, EC 1.2.1.88). Catalysed by RHH-type transcriptional regulator, proline utilization regulon repressor / proline dehydrogenase / delta 1-pyrroline-5-carboxylate dehydrogenase: rocA1.
- (S)-1-Pyrroline-5-carboxylate => L-Glutamate. (S)-1-Pyrroline-5-carboxylate + NAD+ + 2 H2O <=> L-Glutamate + NADH + H+ (R00707, EC 1.2.1.88). Catalysed by RHH-type transcriptional regulator, proline utilization regulon repressor / proline dehydrogenase / delta 1-pyrroline-5-carboxylate dehydrogenase: rocA1.
- L-1-Pyrroline-3-hydroxy-5-carboxylate => Hydroxyproline. Hydroxyproline + NAD+ <=> L-1-Pyrroline-3-hydroxy-5-carboxylate + NADH + H+ (R03291, EC 1.5.1.2). Catalysed by pyrroline-5-carboxylate reductase: proC.
- L-1-Pyrroline-3-hydroxy-5-carboxylate => Hydroxyproline. Hydroxyproline + NADP+ <=> L-1-Pyrroline-3-hydroxy-5-carboxylate + NADPH + H+ (R03293, EC 1.5.1.2). Catalysed by pyrroline-5-carboxylate reductase: proC.
- L-4-Hydroxyglutamate semialdehyde => L-erythro-4-Hydroxyglutamate. L-erythro-4-Hydroxyglutamate + NADH + H+ <=> L-4-Hydroxyglutamate semialdehyde + NAD+ + H2O (R05051, EC 1.2.1.88). Catalysed by RHH-type transcriptional regulator, proline utilization regulon repressor / proline dehydrogenase / delta 1-pyrroline-5-carboxylate dehydrogenase: rocA1.
- L-erythro-4-Hydroxyglutamate => (4R)-4-Hydroxy-2-oxoglutarate. L-erythro-4-Hydroxyglutamate + 2-Oxoglutarate <=> (4R)-4-Hydroxy-2-oxoglutarate + L-Glutamate (R05052, EC 2.6.1.1). Catalysed by aspartate aminotransferase: NCTC13354_00575.
- L-1-Pyrroline-3-hydroxy-5-carboxylate => L-erythro-4-Hydroxyglutamate. L-1-Pyrroline-3-hydroxy-5-carboxylate + NAD+ + 2 H2O <=> L-erythro-4-Hydroxyglutamate + NADH + H+ (R04444, EC 1.2.1.88). Catalysed by RHH-type transcriptional regulator, proline utilization regulon repressor / proline dehydrogenase / delta 1-pyrroline-5-carboxylate dehydrogenase: rocA1.
- L-1-Pyrroline-3-hydroxy-5-carboxylate => L-erythro-4-Hydroxyglutamate. L-1-Pyrroline-3-hydroxy-5-carboxylate + NADP+ + 2 H2O <=> L-erythro-4-Hydroxyglutamate + NADPH + H+ (R04445, EC 1.2.1.88). Catalysed by RHH-type transcriptional regulator, proline utilization regulon repressor / proline dehydrogenase / delta 1-pyrroline-5-carboxylate dehydrogenase: rocA1.

## Modules complete in this genome
- Proline biosynthesis, glutamate => proline (M00015)
- Proline degradation, proline => glutamate (M00970)
